Aromatic amino acid biosynthesis in Alloalcanivorax dieselolei B5

Genome GCF_000300005.1 (Gammaproteobacteria); 18 of 23 orthologous groups present.

- AroG1, 3-deoxy-D-arabino-heptulosonate 7-phosphate (DAHP) synthase (COG0722; EC 2.5.1.54): B5T_RS13400 (WP_014995047.1, 358 aa), B5T_RS15180 (WP_014995408.1, 351 aa)
  D-erythrose 4-phosphate + phosphoenolpyruvate + H2O = 7-phospho-2-dehydro-3-deoxy-D-arabino-heptonate + phosphate
- AroB, 3-dehydroquinate synthetase (COG0337; EC 4.2.3.4): B5T_RS19700 (WP_014996280.1, 360 aa)
  7-phospho-2-dehydro-3-deoxy-D-arabino-heptonate = 3-dehydroquinate + phosphate
- AroQ, 3-dehydroquinate dehydratase (COG0757; EC 4.2.1.10): B5T_RS05020 (WP_014993383.1, 150 aa)
  3-dehydroquinate = 3-dehydroshikimate + H2O
- AroE, Shikimate 5-dehydrogenase (COG0169; EC 1.1.1.25): B5T_RS00610 (WP_014992492.1, 271 aa)
  shikimate + NADP(+) = 3-dehydroshikimate + NADPH + H(+)
- AroK, Shikimate kinase (COG0703; EC 2.7.1.71): B5T_RS10635 (WP_051015470.1, 300 aa), B5T_RS19705 (WP_041717145.1, 178 aa)
  shikimate + ATP = 3-phosphoshikimate + ADP + H(+)
- AroA, 5-enolpyruvylshikimate-3-phosphate synthase (COG0128; EC 2.5.1.19): B5T_RS14700 (WP_014995310.1, 747 aa)
  3-phosphoshikimate + phosphoenolpyruvate = 5-O-(1-carboxyvinyl)-3-phosphoshikimate + phosphate
- AroC, Chorismate synthase (COG0082; EC 4.2.3.5): B5T_RS13070 (WP_014994981.1, 367 aa)
  5-O-(1-carboxyvinyl)-3-phosphoshikimate = chorismate + phosphate
- PheA, Chorismate mutase (COG1605; EC 5.4.99.5): B5T_RS12370 (WP_014994845.1, 101 aa), B5T_RS14710 (WP_014995312.1, 360 aa)
  chorismate = prephenate
- PheA2, Prephenate dehydratase (COG0077; EC 4.2.1.51): B5T_RS14710 (WP_014995312.1, 360 aa)
  prephenate + H(+) = 3-phenylpyruvate + CO2 + H2O
- TyrA, Prephenate dehydrogenase (COG0287; EC 1.3.1.12): B5T_RS14700 (WP_014995310.1, 747 aa)
  prephenate + NAD(+) = 3-(4-hydroxyphenyl)pyruvate + CO2 + NADH
- TrpE, Anthranilate/para-aminobenzoate synthases component I (COG0147): B5T_RS04915 (WP_014993362.1, 496 aa), B5T_RS11665 (WP_014994710.1, 365 aa)
- PabA, Anthranilate/para-aminobenzoate synthase component II (glutamine amidotransferase) (COG0512): B5T_RS04920 (WP_014993363.1, 196 aa)
- TrpD, Anthranilate phosphoribosyltransferase glycosyltransferase domain (COG0547; EC 2.4.2.18): B5T_RS04925 (WP_014993364.1, 347 aa), B5T_RS09820 (WP_014994345.1, 328 aa)
  N-(5-phospho-beta-D-ribosyl)anthranilate + diphosphate = 5-phospho-alpha-D-ribose 1-diphosphate + anthranilate
- TrpF, Phosphoribosylanthranilate isomerase (COG0135; EC 5.3.1.24): B5T_RS13015 (WP_014994972.1, 214 aa)
  N-(5-phospho-beta-D-ribosyl)anthranilate = 1-(2-carboxyphenylamino)-1-deoxy-D-ribulose 5-phosphate
- TrpC, Indole-3-glycerol phosphate synthase (COG0134; EC 4.1.1.48): B5T_RS04930 (WP_014993365.1, 264 aa)
  1-(2-carboxyphenylamino)-1-deoxy-D-ribulose 5-phosphate + H(+) = (1S,2R)-1-C-(indol-3-yl)glycerol 3-phosphate + CO2 + H2O
- TrpA, Tryptophan synthase alpha chain (COG0159; EC 4.2.1.20): B5T_RS13005 (WP_014994970.1, 267 aa)
  (1S,2R)-1-C-(indol-3-yl)glycerol 3-phosphate + L-serine = D-glyceraldehyde 3-phosphate + L-tryptophan + H2O
- TrpB, Tryptophan synthase beta chain (COG0133; EC 4.2.1.20): B5T_RS13010 (WP_014994971.1, 403 aa)
  (1S,2R)-1-C-(indol-3-yl)glycerol 3-phosphate + L-serine = D-glyceraldehyde 3-phosphate + L-tryptophan + H2O
- TrpB2, Predicted alternative tryptophan synthase beta-subunit (paralog of TrpB) (COG1350; EC 4.2.1.20): B5T_RS09690 (WP_014994319.1, 453 aa)
  (1S,2R)-1-C-(indol-3-yl)glycerol 3-phosphate + L-serine = D-glyceraldehyde 3-phosphate + L-tryptophan + H2O
Not found in this genome: AroGA (COG2876), AroG2 (COG3200), AroD (COG0710), AroK2 (COG1685), AroH (COG4401)
